Organism: Tripterygium wilfordii
Source: MapMan bin assignment (PLAZA 5.0)

Genes assigned to this bin (1):
- TWI12G0258

MapMan bin: Amino acid metabolism > biosynthesis > glutamate family > glutamate-derived amino acids > ornithine > N2-acetylornithine aminotransferase
Identifier: 4.1.1.1.1.4
Parent bin: Amino acid metabolism > biosynthesis > glutamate family > glutamate-derived amino acids > ornithine
